# Toluene degradation - Kovacikia minuta
KEGG pathway kov00623
Organism: Kovacikia minuta (Prokaryotes > Bacteria > Cyanobacteriota > Kovacikia)
Genes are placed on KEGG's reference pathway by orthology. The organism may not use every step.
Class: Metabolism > Xenobiotics biodegradation and metabolism

Reactions:
* 3-Chloro-2-methyldienelactone => 3-Chloro-2-methylmaleylacetate. 3-Chloro-2-methyldienelactone + H2O <=> 3-Chloro-2-methylmaleylacetate (R09220, EC 3.1.1.45). Catalysed by carboxymethylenebutenolidase: K9N68_07855, K9N68_23360, K9N68_28545.
* 2-Chloro-5-methyl-cis-dienelactone => 2-Chloro-5-methylmaleylacetate. 2-Chloro-5-methyl-cis-dienelactone + H2O <=> 2-Chloro-5-methylmaleylacetate (R09222, EC 3.1.1.45). Catalysed by carboxymethylenebutenolidase: K9N68_07855, K9N68_23360, K9N68_28545.
